A KEGG organism pathway
Organism: Pectobacterium parvum (Prokaryotes > Bacteria > Enterobacteria > Pectobacterium)
Genes are placed on KEGG's reference pathway by orthology. The organism may not use every step.

## Reaction sequence 1
1) UDP-N-acetyl-alpha-D-glucosamine => UDP-3-O-(3-hydroxytetradecanoyl)-N-acetylglucosamine. (3R)-3-Hydroxytetradecanoyl-[acyl-carrier protein] + UDP-N-acetyl-alpha-D-glucosamine <=> Acyl-carrier protein + UDP-3-O-(3-hydroxytetradecanoyl)-N-acetylglucosamine (R04567, EC 2.3.1.129). Catalysed by UDP-N-acetylglucosamine acyltransferase: lpxA (LOZ86_16860).
2) UDP-3-O-(3-hydroxytetradecanoyl)-N-acetylglucosamine => UDP-3-O-(3-hydroxytetradecanoyl)-D-glucosamine. UDP-3-O-(3-hydroxytetradecanoyl)-N-acetylglucosamine + H2O <=> UDP-3-O-(3-hydroxytetradecanoyl)-D-glucosamine + Acetate (R04587, EC 3.5.1.108). Catalysed by UDP-3-O-[3-hydroxymyristoyl] N-acetylglucosamine deacetylase: lpxC (LOZ86_18085).
3) UDP-3-O-(3-hydroxytetradecanoyl)-D-glucosamine => UDP-2,3-bis(3-hydroxytetradecanoyl)glucosamine. UDP-3-O-(3-hydroxytetradecanoyl)-D-glucosamine + (3R)-3-Hydroxytetradecanoyl-[acyl-carrier protein] <=> UDP-2,3-bis(3-hydroxytetradecanoyl)glucosamine + Acyl-carrier protein (R04550, EC 2.3.1.191). Catalysed by UDP-3-O-[3-hydroxymyristoyl] glucosamine N-acyltransferase: lpxD (LOZ86_16870).
4) UDP-2,3-bis(3-hydroxytetradecanoyl)glucosamine => Lipid X. UDP-2,3-bis(3-hydroxytetradecanoyl)glucosamine + H2O <=> UMP + Lipid X (R04549, EC 3.6.1.54). Catalysed by UDP-2,3-diacylglucosamine hydrolase: lpxH (LOZ86_14710).
5) UDP-2,3-bis(3-hydroxytetradecanoyl)glucosamine + Lipid X => Lipid A disaccharide. UDP-2,3-bis(3-hydroxytetradecanoyl)glucosamine + Lipid X <=> UDP + Lipid A disaccharide (R04606, EC 2.4.1.182). Catalysed by lipid-A-disaccharide synthase: lpxB (LOZ86_16855).
6) Lipid A disaccharide => 2,3,2'3'-Tetrakis(3-hydroxytetradecanoyl)-D-glucosaminyl-1,6-beta-D-glucosamine 1,4'-bisphosphate. ATP + Lipid A disaccharide <=> ADP + 2,3,2'3'-Tetrakis(3-hydroxytetradecanoyl)-D-glucosaminyl-1,6-beta-D-glucosamine 1,4'-bisphosphate (R04657, EC 2.7.1.130). Catalysed by tetraacyldisaccharide 4'-kinase: lpxK (LOZ86_12520).
7) 2,3,2'3'-Tetrakis(3-hydroxytetradecanoyl)-D-glucosaminyl-1,6-beta-D-glucosamine 1,4'-bisphosphate => 3-Deoxy-D-manno-octulosonyl-lipid IV(A). 2,3,2'3'-Tetrakis(3-hydroxytetradecanoyl)-D-glucosaminyl-1,6-beta-D-glucosamine 1,4'-bisphosphate + CMP-3-deoxy-D-manno-octulosonate <=> 3-Deoxy-D-manno-octulosonyl-lipid IV(A) + CMP (R04658, EC 2.4.99.12). Catalysed by 3-deoxy-D-manno-octulosonic-acid transferase: waaA (LOZ86_01590).
8) 3-Deoxy-D-manno-octulosonyl-lipid IV(A) => KDO2-lipid IVA. 3-Deoxy-D-manno-octulosonyl-lipid IV(A) + CMP-3-deoxy-D-manno-octulosonate <=> KDO2-lipid IVA + CMP (R05074, EC 2.4.99.13). Catalysed by 3-deoxy-D-manno-octulosonic-acid transferase: waaA.
9) KDO2-lipid IVA => Lauroyl-KDO2-lipid IV(A). Dodecanoyl-[acyl-carrier protein] + KDO2-lipid IVA <=> Lauroyl-KDO2-lipid IV(A) + Acyl-carrier protein (R05146, EC 2.3.1.241). Catalysed by Kdo2-lipid IVA lauroyltransferase/acyltransferase: LOZ86_08975.
10) Lauroyl-KDO2-lipid IV(A) => KDO2-lipid A. Tetradecanoyl-[acp] + Lauroyl-KDO2-lipid IV(A) <=> KDO2-lipid A + Acyl-carrier protein (R05075, EC 2.3.1.243). Catalysed by lauroyl-Kdo2-lipid IVA myristoyltransferase: lpxM (LOZ86_09415).

## Further reactions
1-Dephospho-KDO2-lipid A => 1-PEtN-KDO2-lipid A. Phosphatidylethanolamine + 1-Dephospho-KDO2-lipid A <=> Diacylglycerol + 1-PEtN-KDO2-lipid A (R12202, EC 2.7.8.43). Catalysed by lipid A ethanolaminephosphotransferase: eptA (LOZ86_03185).
Undecaprenyl phosphate alpha-L-Ara4N + 2,3,2'3'-Tetrakis(3-hydroxytetradecanoyl)-D-glucosaminyl-1,6-beta-D-glucosamine 1,4'-bisphosphate => Lipid IIA. Undecaprenyl phosphate alpha-L-Ara4N + 2,3,2'3'-Tetrakis(3-hydroxytetradecanoyl)-D-glucosaminyl-1,6-beta-D-glucosamine 1,4'-bisphosphate <=> Lipid IIA + di-trans,poly-cis-Undecaprenyl phosphate (R09773, EC 2.4.2.43). Catalysed by 4-amino-4-deoxy-L-arabinose transferase: arnT (LOZ86_14650).
Lipid IIA => Lipid IIB. Palmitoylphosphatidylcholine + Lipid IIA <=> 2-Acyl-sn-glycero-3-phosphocholine + Lipid IIB (R12206, EC 2.3.1.251). Catalysed by lipid IVA palmitoyltransferase: pagP (LOZ86_01715).
2,3,2'3'-Tetrakis(3-hydroxytetradecanoyl)-D-glucosaminyl-1,6-beta-D-glucosamine 1,4'-bisphosphate => Lipid IVB. Palmitoylphosphatidylcholine + 2,3,2'3'-Tetrakis(3-hydroxytetradecanoyl)-D-glucosaminyl-1,6-beta-D-glucosamine 1,4'-bisphosphate <=> 2-Acyl-sn-glycero-3-phosphocholine + Lipid IVB (R12187, EC 2.3.1.251). Catalysed by lipid IVA palmitoyltransferase: pagP.
Undecaprenyl phosphate alpha-L-Ara4N + Lipid IVB => Lipid IIB. Undecaprenyl phosphate alpha-L-Ara4N + Lipid IVB <=> Lipid IIB + di-trans,poly-cis-Undecaprenyl phosphate (R12207, EC 2.4.2.43). Catalysed by 4-amino-4-deoxy-L-arabinose transferase: arnT.
Deacyl-lipid IVA => Deacyl-lipid IVB. Palmitoylphosphatidylcholine + Deacyl-lipid IVA <=> 2-Acyl-sn-glycero-3-phosphocholine + Deacyl-lipid IVB (R12200, EC 2.3.1.251). Catalysed by lipid IVA palmitoyltransferase: pagP.
KDO2-lipid IVA => (9Z)-Hexadec-9-enoyl-KDO2-lipid IV(A). Hexadecenoyl-[acyl-carrier protein] + KDO2-lipid IVA <=> (9Z)-Hexadec-9-enoyl-KDO2-lipid IV(A) + Acyl-carrier protein (R10906, EC 2.3.1.242). Catalysed by KDO2-lipid IV(A) palmitoleoyltransferase: lpxP (LOZ86_04190).
(9Z)-Hexadec-9-enoyl-KDO2-lipid IV(A) => Palmitoleoyl-myristoyl-KDO2-lipid A. Tetradecanoyl-[acp] + (9Z)-Hexadec-9-enoyl-KDO2-lipid IV(A) <=> Palmitoleoyl-myristoyl-KDO2-lipid A + Acyl-carrier protein (R12197, EC 2.3.1.243). Catalysed by lauroyl-Kdo2-lipid IVA myristoyltransferase: lpxM.
Undecaprenyl phosphate alpha-L-Ara4N + KDO2-lipid A => alpha-Kdo-(2->4)-alpha-Kdo-(2->6)-[4-P-L-Ara4N]-lipid A. KDO2-lipid A + Undecaprenyl phosphate alpha-L-Ara4N <=> alpha-Kdo-(2->4)-alpha-Kdo-(2->6)-[4-P-L-Ara4N]-lipid A + di-trans,poly-cis-Undecaprenyl phosphate (R09781, EC 2.4.2.43). Catalysed by 4-amino-4-deoxy-L-arabinose transferase: arnT.
KDO2-lipid A => KDO2-lipid A 1-diphosphate. di-trans,poly-cis-Undecaprenyl diphosphate + KDO2-lipid A <=> di-trans,poly-cis-Undecaprenyl phosphate + KDO2-lipid A 1-diphosphate (R11186, EC 2.7.4.29). Catalysed by Kdo2-lipid A phosphotransferase: LOZ86_13100.
KDO2-lipid A => PEtN-KDO2-lipid A. Phosphatidylethanolamine + KDO2-lipid A <=> 1,2-Diacyl-sn-glycerol + PEtN-KDO2-lipid A (R11204, EC 2.7.8.42). Catalysed by KDO II ethanolaminephosphotransferase: eptB (LOZ86_00935).
KDO2-lipid A => KDO2-lipid A 1-(2-aminoethyl diphosphate). Phosphatidylethanolamine + KDO2-lipid A <=> Diacylglycerol + KDO2-lipid A 1-(2-aminoethyl diphosphate) (R11555, EC 2.7.8.43). Catalysed by lipid A ethanolaminephosphotransferase: eptA.
KDO2-lipid A 1-(2-aminoethyl diphosphate) => KDO2-lipid A 1,4'-bis(2-aminoethyl diphosphate). Phosphatidylethanolamine + KDO2-lipid A 1-(2-aminoethyl diphosphate) <=> Diacylglycerol + KDO2-lipid A 1,4'-bis(2-aminoethyl diphosphate) (R11557, EC 2.7.8.43). Catalysed by lipid A ethanolaminephosphotransferase: eptA.
KDO2-lipid A => C16-KDO2-lipid A. Palmitoylphosphatidylcholine + KDO2-lipid A <=> 2-Acyl-sn-glycero-3-phosphocholine + C16-KDO2-lipid A (R12211, EC 2.3.1.251). Catalysed by lipid IVA palmitoyltransferase: pagP.
D-Arabinose 5-phosphate => 3-Deoxy-D-manno-octulosonate 8-phosphate. 3-Deoxy-D-manno-octulosonate 8-phosphate + Orthophosphate <=> Phosphoenolpyruvate + D-Arabinose 5-phosphate + H2O (R03254, EC 2.5.1.55). Catalysed by 2-dehydro-3-deoxyphosphooctonate aldolase (KDO 8-P synthase): kdsA (LOZ86_09970).
3-Deoxy-D-manno-octulosonate 8-phosphate => 3-Deoxy-D-manno-octulosonate. 3-Deoxy-D-manno-octulosonate 8-phosphate + H2O <=> 3-Deoxy-D-manno-octulosonate + Orthophosphate (R03350, EC 3.1.3.45). Catalysed by 3-deoxy-D-manno-octulosonate 8-phosphate phosphatase (KDO 8-P phosphatase): kdsC (LOZ86_20450).
3-Deoxy-D-manno-octulosonate => CMP-3-deoxy-D-manno-octulosonate. CTP + 3-Deoxy-D-manno-octulosonate <=> Diphosphate + CMP-3-deoxy-D-manno-octulosonate (R03351, EC 2.7.7.38). Catalysed by 3-deoxy-manno-octulosonate cytidylyltransferase (CMP-KDO synthetase): kdsB (LOZ86_12510).
Sedoheptulose 7-phosphate <=> D-glycero-beta-D-manno-Heptose 7-phosphate (R05645, EC 5.3.1.28). Catalysed by D-sedoheptulose 7-phosphate isomerase: lpcA (LOZ86_16090).
D-glycero-beta-D-manno-Heptose 7-phosphate => D-glycero-beta-D-manno-Heptose 1,7-bisphosphate. ATP + D-glycero-beta-D-manno-Heptose 7-phosphate <=> ADP + D-glycero-beta-D-manno-Heptose 1,7-bisphosphate (R05646, EC 2.7.1.167). Catalysed by D-beta-D-heptose 7-phosphate kinase / D-beta-D-heptose 1-phosphate adenosyltransferase: hldE (LOZ86_04850).
D-glycero-beta-D-manno-Heptose 1,7-bisphosphate => D-glycero-beta-D-manno-Heptose 1-phosphate. D-glycero-beta-D-manno-Heptose 1,7-bisphosphate + H2O <=> D-glycero-beta-D-manno-Heptose 1-phosphate + Orthophosphate (R05647, EC 3.1.3.82). Catalysed by D-glycero-D-manno-heptose 1,7-bisphosphate phosphatase: gmhB (LOZ86_05680).
D-glycero-beta-D-manno-Heptose 1-phosphate => ADP-D-glycero-beta-D-manno-heptose. ATP + D-glycero-beta-D-manno-Heptose 1-phosphate <=> Diphosphate + ADP-D-glycero-beta-D-manno-heptose (R05644, EC 2.7.7.70). Catalysed by D-beta-D-heptose 7-phosphate kinase / D-beta-D-heptose 1-phosphate adenosyltransferase: hldE.
ADP-D-glycero-beta-D-manno-heptose <=> ADP-L-glycero-beta-D-manno-heptose (R05176, EC 5.1.3.20). Catalysed by ADP-L-glycero-D-manno-heptose 6-epimerase: rfaD (LOZ86_01670).
Sedoheptulose 7-phosphate <=> D-glycero-alpha-D-manno-Heptose 7-phosphate (R09769, EC 5.3.1.28). Catalysed by D-sedoheptulose 7-phosphate isomerase: lpcA.
D-glycero-alpha-D-manno-Heptose 1,7-bisphosphate => D-glycero-alpha-D-manno-Heptose 1-phosphate. D-glycero-alpha-D-manno-Heptose 1,7-bisphosphate + H2O <=> D-glycero-alpha-D-manno-Heptose 1-phosphate + Orthophosphate (R09771, EC 3.1.3.83). Catalysed by D-glycero-D-manno-heptose 1,7-bisphosphate phosphatase: gmhB.
Octadecanoyl-[acyl-carrier protein] + H. pylori KDO2-lipid IVA <=> Stearoyl-KDO2-lipid IVA + Acyl-carrier protein (R12193, EC 2.3.1.-). Catalysed by Kdo2-lipid IVA lauroyltransferase/acyltransferase: LOZ86_08975.
D-Arabinose 5-phosphate <=> D-Ribulose 5-phosphate (R01530, EC 5.3.1.13). Catalysed by arabinose-5-phosphate isomerase: kdsD (LOZ86_20445).
3-Deoxy-D-manno-octulosonyl-lipid IV(A) + CMP-3-deoxy-D-manno-octulosonate <=> Di[3-deoxy-D-manno-octulosonyl]-lipid IV(A) + CMP (R06285, EC 2.4.99.13). Catalysed by 3-deoxy-D-manno-octulosonic-acid transferase: waaA.

## Other genes on the map
rfaC (LOZ86_01660): lipopolysaccharide heptosyltransferase RfaC [K02841; EC 2.4.99.23]
rfaF (LOZ86_01665): ADP-heptose--LPS heptosyltransferase RfaF [K02843; EC 2.4.99.24]
rfaP (LOZ86_01640): lipopolysaccharide core heptose(I) kinase RfaP [K02848; EC 2.7.1.235]
LOZ86_03905: phosphoethanolamine transferase CptA [K19353; EC 2.7.8.-]
rfaQ (LOZ86_01650): lipopolysaccharide core heptosyltransferase RfaQ [K02849; EC 2.4.99.25]
LOZ86_01645: glycosyltransferase family 4 protein [K02844; EC 2.4.1.-]
waaB (LOZ86_01635): lipopolysaccharide 1,6-galactosyltransferase [K02840; EC 2.4.1.-]
waaO (LOZ86_01630): lipopolysaccharide 3-alpha-galactosyltransferase [K03275; EC 2.4.1.-]
LOZ86_01625: lipopolysaccharide 1,2-glucosyltransferase [K03276; EC 2.4.1.-]
LOZ86_01655: O-antigen ligase family protein [K02847; EC 2.4.99.26]

This pathway is Lipopolysaccharide biosynthesis - Pectobacterium parvum.
KEGG pathway ppav00540
Class: Metabolism > Glycan biosynthesis and metabolism

## Modules complete in this genome
KDO2-lipid A biosynthesis, Raetz pathway, LpxL-LpxM type (M00060)
